L-arginine degradation via AST pathway in Aurantiacibacter atlanticus

Class: Amino-acid degradation. Proteins placed by automatic annotation (unreviewed entries).

Sub-pathway: L-glutamate and succinate from L-arginine
Step 2 of 5: N-succinylarginine dihydrolase (EC 3.5.3.23). Genes: astB (CP97_11470, A0A0H4VHY1)
  N(2)-succinyl-L-arginine + 2 H2O + 2 H(+) = N(2)-succinyl-L-ornithine + 2 NH4(+) + CO2 [RHEA:19533]
